Phenylacetate degradation in Caldicellulosiruptor hydrothermalis 108

Class: Aromatic compound metabolism. Proteins placed by automatic annotation (unreviewed entries).

Member: phenylacetate--CoA ligase (EC 6.2.1.30). Genes: Calhy_1229 (E4Q9H8), Calhy_1232 (E4Q9I1), Calhy_1720 (E4QCL8)
  2-phenylacetate + ATP + CoA = phenylacetyl-CoA + AMP + diphosphate [RHEA:20956]
